Glutathione biosynthesis in Streptococcus henryi

Class: Sulfur metabolism. Proteins placed by automatic annotation (unreviewed entries).

Sub-pathway: glutathione from L-cysteine and L-glutamate
Step 1 of 2: glutamate--cysteine ligase (EC 6.3.2.2); glutathione synthase (EC 6.3.2.3). Genes: gshAB (SAMN02910293_00772, A0A1G6B488)
  L-cysteine + L-glutamate + ATP = gamma-L-glutamyl-L-cysteine + ADP + phosphate + H(+) [RHEA:13285]
  gamma-L-glutamyl-L-cysteine + glycine + ATP = glutathione + ADP + phosphate + H(+) [RHEA:13557]
